One subsystem of EMBL GEMs Microbacterium barkeri 2011 R4, a genome-scale metabolic model of Microbacterium barkeri 2011 R4: 29 reactions and 19 genes.
The model file names no subsystems; reactions are grouped by the subsystem or pathway that their identifiers have in BiGG, VMH, KEGG or MetaCyc, so a group may be only a fragment of its pathway.

1. Calcium (Ca+2) transport out via proton antiport (periplasm)
   Calcium [cytosol] + H+ [periplasm] => H+ [cytosol] + Calcium [periplasm]
   Genes: WP_026049933.1

2. Cobalt (Co+2) ABC transporter (periplasm)
   ATP [cytosol] + Co2+ [cytosol] + H2O [cytosol] => ADP [cytosol] + H+ [cytosol] + Phosphate [cytosol] + Co2+ [periplasm]
   Genes: WP_017203481.1 or WP_040568236.1

3. Cobalt (Co+2) transport out via proton antiport (periplasm)
   Co2+ [cytosol] + H+ [periplasm] => H+ [cytosol] + Co2+ [periplasm]
   Genes: WP_017202495.1 or WP_017204615.1

4. FMNH2-dependent monooxygenase (methanesulfonate), EC 1.14.14.5
   Reduced FMN + Methanesulfonate + O2 => Formaldehyde + FMN + H+ + H2O + Sulfite  (cytosol)
   Genes: WP_017202621.1 or WP_017202674.1

5. Iron (II) transport via ABC system (periplasm)
   ATP [cytosol] + H2O [cytosol] + Fe2+ [periplasm] => ADP [cytosol] + Fe2+ [cytosol] + H+ [cytosol] + Phosphate [cytosol]
   Genes: WP_017202369.1 or WP_017204068.1

6. Iron (II) transport in via proton symport (periplasm)
   Fe2+ [periplasm] + H+ [periplasm] => Fe2+ [cytosol] + H+ [cytosol]
   Genes: WP_017203436.1

7. Fe-enterobactin transport via ABC system (periplasm), EC 3.6.3.34
   ATP [cytosol] + H2O [cytosol] + Fe-enterobactin [periplasm] => ADP [cytosol] + Fe-enterobactin [cytosol] + H+ [cytosol] + Phosphate [cytosol]

8. Fe-enterobactin reduction (Fe(III)-unloading)
   FADH2 + 2 Fe-enterobactin => 2 Enterochelin + FAD + 2 Fe2+ + 2 H+  (cytosol)

9. Enterochelin transport (secretion periplasm)
   Enterochelin [periplasm] + H+ [periplasm] => H+ [cytosol] + Enterochelin [extracellular space]

10. Ferroxidase, EC 1.16.3.1
   4 Fe2+ + 4 H+ + O2 => 4 Fe3+ + 2 H2O  (periplasm)

11. Potassium transport out via proton antiport (periplasm)
   Potassium [cytosol] + H+ [periplasm] => H+ [cytosol] + Potassium [periplasm]
   Genes: WP_017204017.1 or WP_026049933.1 or WP_040568112.1

12. Magnesium (Mg+2) transport in/out via proton antiport (periplasm)
   2 H+ [cytosol] + Magnesium [periplasm] <=> Magnesium [cytosol] + 2 H+ [periplasm]

13. Magnesium (Mg+2) ABC transporter (ubtake, periplasm), EC 3.6.3.2
   ATP [cytosol] + H2O [cytosol] + Magnesium [periplasm] => ADP [cytosol] + H+ [cytosol] + Magnesium [cytosol] + Phosphate [cytosol]
   Genes: WP_017203317.1 or WP_083513096.1

14. Manganese (Mn+2) transport out via proton antiport (periplasm)
   Mn2+ [cytosol] + H+ [periplasm] => H+ [cytosol] + Mn2+ [periplasm]
   Genes: WP_017202495.1 or WP_017204615.1

15. Sodium proton antiporter (H:NA is 2) (periplasm)
   Sodium [cytosol] + 2 H+ [periplasm] => 2 H+ [cytosol] + Sodium [periplasm]
   Genes: WP_017204246.1

16. Sodium transport out via proton antiport (cytoplasm to periplasm)
   Sodium [cytosol] + H+ [periplasm] => H+ [cytosol] + Sodium [periplasm]
   Genes: WP_017204017.1 or WP_026049933.1 or WP_040568112.1

17. Ammonia reversible transport (periplasm)
   Ammonium [periplasm] <=> Ammonium [cytosol]
   Genes: none (spontaneous)

18. Nickle (Ni+2) ABC transporter (periplasm), EC 3.6.3.24
   ATP [cytosol] + H2O [cytosol] + Nickel [cytosol] => ADP [cytosol] + H+ [cytosol] + Phosphate [cytosol] + Nickel [periplasm]
   Genes: WP_040568236.1

19. Nickle (Ni+2) transport out via proton antiport (periplasm)
   Nickel [cytosol] + H+ [periplasm] => H+ [cytosol] + Nickel [periplasm]
   Genes: WP_017202495.1 or WP_017204615.1

20. O2 transport via diffusion (periplasm)
   O2 [periplasm] <=> O2 [cytosol]
   Genes: none (spontaneous)

21. Phosphate transport via ABC system (uptake, periplasm), EC 3.6.3.27
   ATP [cytosol] + H2O [cytosol] + Phosphate [periplasm] => ADP [cytosol] + H+ [cytosol] + 2 Phosphate [cytosol]
   Genes: WP_017201430.1 and WP_017201431.1 and WP_017201432.1 and WP_083512991.1

22. Cadmium (Cd+2) ABC transporter (periplasm), EC 3.6.3.46
   ATP [cytosol] + Cadmium [cytosol] + H2O [cytosol] => ADP [cytosol] + H+ [cytosol] + Phosphate [cytosol] + Cadmium [periplasm]
   Genes: WP_040568236.1

23. Cadmium (+2) transport in via permease (no H+)
   Cadmium [periplasm] => Cadmium [cytosol]

24. Cadmium (Cd+2) transport out via proton antiport (periplasm)
   Cadmium [cytosol] + H+ [periplasm] => H+ [cytosol] + Cadmium [periplasm]
   Genes: WP_017202495.1 or WP_017204615.1

25. Copper (Cu+2) ABC transporter (periplasm), EC 3.6.3.4
   ATP [cytosol] + Cu2+ [cytosol] + H2O [cytosol] => ADP [cytosol] + H+ [cytosol] + Phosphate [cytosol] + Cu2+ [periplasm]
   Genes: WP_040568236.1

26. Copper transport in via permease (no H+)
   Cu2+ [periplasm] => Cu2+ [cytosol]

27. Zinc (Zn+2) ABC transporter, efflux (periplasm), EC 3.6.3.5
   ATP [cytosol] + H2O [cytosol] + Zinc [cytosol] => ADP [cytosol] + H+ [cytosol] + Phosphate [cytosol] + Zinc [periplasm]
   Genes: WP_040568236.1

28. Zinc transport in via permease (no H+)
   Zinc [periplasm] => Zinc [cytosol]

29. Zinc (Zn+2) transport out via proton antiport (periplasm)
   Zinc [cytosol] + H+ [periplasm] => H+ [cytosol] + Zinc [periplasm]
   Genes: WP_017202495.1 or WP_017204615.1

Genes: WP_026049933.1, WP_040568236.1, WP_017202495.1, WP_017204615.1, WP_017203481.1, WP_017202621.1, WP_017202674.1, WP_017202369.1, WP_017204068.1, WP_017203436.1, WP_017204017.1, WP_040568112.1, WP_017203317.1, WP_083513096.1, WP_017204246.1, WP_017201430.1, WP_017201431.1, WP_017201432.1, WP_083512991.1

Subsystem: Inorganic Ion Transport and Metabolism